Galactose metabolism in Loktanella tamlensis DSM 26879
Subsystem of EMBL GEMs Loktanella tamlensis DSM 26879, a genome-scale metabolic model of Loktanella tamlensis DSM 26879. It holds 4 reactions and 1 gene.
The model file names no subsystems; reactions are grouped by the subsystem or pathway that their identifiers have in BiGG, VMH, KEGG or MetaCyc, so a group may be only a fragment of its pathway.

1. Galactose 1 phosphate uridylyltransferase, EC 2.7.7.64
   Alpha-D-Galactose 1-phosphate + H+ + UTP <-> Diphosphate + UDPgalactose  (cytosol)

2. Raffinose galactohydrolase, EC 3.2.1.22
   H2O + Raffinose -> D-Galactose + Sucrose  (cytosol)
   Genes: WP_090199408.1

3. Beta-glucuronidase (tryptophanyl)
   H2O + Tryptophanyl-beta-D-glucuronide -> D-Glucuronate + H+ + L-Tryptophan  (cytosol)

4. Glucuronosyltransferase (tryptophanyl)
   L-Tryptophan + UDP-D-glucuronate <-> UDP + Tryptophanyl-beta-D-glucuronide  (cytosol)